Organism: Extibacter muris. Proteins placed by automatic annotation (unreviewed entries).

Sub-pathway: sirohydrochlorin from precorrin-2
Step 1 of 1: precorrin-2 dehydrogenase (EC 1.3.1.76). Genes: E1963_12145 (A0A4V2WSF5)
  precorrin-2 + NAD(+) = sirohydrochlorin + NADH + 2 H(+) [RHEA:15613]

Pathway: siroheme biosynthesis (porphyrin-containing compound metabolism) in Extibacter muris.
